A KEGG organism pathway
Organism: Bacillus haikouensis (Prokaryotes > Bacteria > Bacilli > Bacillus)
Derived from the reference map by orthology, which does not show that the pathway is active here.

## Reactions
- dTDP-4-dehydro-beta-L-rhamnose => dTDP-L-rhamnose. dTDP-L-rhamnose + NADP+ <=> dTDP-4-dehydro-beta-L-rhamnose + NADPH + H+ (R02777, EC 1.1.1.133). Catalysed by dTDP-4-dehydrorhamnose reductase: KJK41_09710.
- Streptomycin => Streptomycin 6-phosphate. ATP + Streptomycin <=> ADP + Streptomycin 6-phosphate (R02225, EC 2.7.1.72). Catalysed by streptomycin 6-kinase: KJK41_14730.
- D-Glucose 1-phosphate <=> D-Glucose 6-phosphate (R08639, EC 5.4.2.2). Catalysed by phosphoglucomutase: KJK41_06765.
- 1D-myo-Inositol 3-phosphate => myo-Inositol. 1D-myo-Inositol 3-phosphate + H2O <=> myo-Inositol + Orthophosphate (R01187, EC 3.1.3.25). Catalysed by myo-inositol-1(or 4)-monophosphatase: KJK41_08460.
- D-Glucose => D-Glucose 6-phosphate. ATP + D-Glucose <=> ADP + D-Glucose 6-phosphate (R00299, EC 2.7.1.2). Catalysed by glucokinase: KJK41_15235.

## Compounds on the reference map, across all species
D-Glucose; D-Glucose 6-phosphate; D-Glucose 1-phosphate; myo-Inositol; Streptomycin; dTDP-4-dehydro-beta-L-rhamnose; 2,4,6/3,5-Pentahydroxycyclohexanone; dTDP-glucose; Streptidine 6-phosphate; Streptomycin 6-phosphate; 1-Amino-1-deoxy-scyllo-inositol; Dihydrostreptomycin 6-phosphate; 1-Amino-1-deoxy-scyllo-inositol 4-phosphate; 1-Guanidino-1-deoxy-scyllo-inositol 4-phosphate; 1D-1-Guanidino-3-amino-1,3-dideoxy-scyllo-inositol; dTDP-L-rhamnose; dTDP-L-dihydrostreptose; 1D-myo-Inositol 3-phosphate; 1-Guanidino-1-deoxy-scyllo-inositol; 1D-1-Guanidino-1-deoxy-3-dehydro-scyllo-inositol; O-(1->4)-alpha-L-Dihydrostreptosyl-streptidine 6-phosphate; NDP-N-methyl-L-glucosamine; N1-Amidinostreptamine 6-phosphate; dTDP-4-oxo-6-deoxy-D-glucose

This pathway is Streptomycin biosynthesis - Bacillus haikouensis.
KEGG pathway bhai00521
Class: Metabolism > Biosynthesis of other secondary metabolites

Streptomycin is an aminocyclitol-aminoglycoside antibiotic produced by Streptomyces griseus. Streptomycin consists of aminocyclitol (streptidine), 6-deoxyhexose (streptose), and N-methyl-L-glucosamine moieties, which are formed by independent biosynthetic pathways. All of the moieties are derived from D-glucose. The streptidine moiety is synthesized via myo-inositol, which is then oxidized at C-1 and transaminated to give scyllo-inosamine. After phosphorylation, the compound is transamidinated by arginine. The same procedure is repeated at the C-3 position. The streptose moiety is made from D-glucose via a dTDP-glucose pathway. The exact biosynthetic route for the N-methyl-L-glucosamine moiety is unknown, though the biosynthetic gene cluster have been proposed.
